Propanoate degradation in Simplicispira hankyongi

Class: Organic acid metabolism. Proteins placed by automatic annotation (unreviewed entries).

Member: aconitate hydratase (EC 4.2.1.3); 2-methylisocitrate dehydratase (EC 4.2.1.99). Genes: acnB (D3F03_07395, A0A398C4W3)
  citrate = D-threo-isocitrate [RHEA:10336]
  (2S,3R)-3-hydroxybutane-1,2,3-tricarboxylate = 2-methyl-cis-aconitate + H2O [RHEA:17941]
